L-serine biosynthesis in Alysiella crassa

Class: Amino-acid biosynthesis. Proteins placed by automatic annotation (unreviewed entries).

Sub-pathway: L-serine from 3-phospho-D-glycerate
Step 3 of 3: phosphoserine phosphatase (EC 3.1.3.3). Genes: serB (NCTC10283_01582, A0A376BT66)
  O-phospho-L-serine + H2O = L-serine + phosphate [RHEA:21208]
  O-phospho-D-serine + H2O = D-serine + phosphate [RHEA:24873]
